A KEGG organism pathway
Organism: Thermodesulfobacterium sp. TA1 (Prokaryotes > Bacteria > Thermodesulfobacteriota > Thermodesulfobacterium)
Derived from the reference map by orthology, which does not show that the pathway is active here.

Genes
- F1847_06210: 5-formyltetrahydrofolate cyclo-ligase [K01934; EC 6.3.3.2]
- F1847_01355: serine hydroxymethyltransferase [K00600; EC 2.1.2.1]

This pathway is Folate transport and metabolism - Thermodesulfobacterium sp. TA1.
KEGG pathway thet04981
Class: Organismal Systems > Digestive system
